# Sulfur relay system - Rhinolophus ferrumequinum (greater horseshoe bat)
KEGG pathway rfq04122
Organism: Rhinolophus ferrumequinum (greater horseshoe bat) (Eukaryotes > Animals > Mammals > Chiroptera)
Derived from the reference map by orthology, which does not show that the pathway is active here.
Class: Genetic Information Processing > Folding, sorting and degradation

[Interactions and regulation (reference wiring, genes placed by orthology)]
- NFS1 activates MPST/TST.
- MPST/TST activates MOCS3.
- CTU1/117034451 [CTU1] activates CTU2.
- NFS1 activates MOCS3.
- URM1 activates MOCS3.
- MOCS2 binds MOCS3 and 117021148 [MOCS2A].

[Genes]
- MPST (117028987): 3-mercaptopyruvate sulfurtransferase isoform X1 [K01011; EC 2.8.1.1, 2.8.1.2]
- TST (117028988): thiosulfate sulfurtransferase [K01011; EC 2.8.1.1, 2.8.1.2]
- MOCS2 (117025240): molybdopterin synthase catalytic subunit [K03635; EC 2.8.1.12]
- NFS1 (117015889): cysteine desulfurase, mitochondrial isoform X1 [K04487; EC 2.8.1.7]
- MOCS3 (117015878): adenylyltransferase and sulfurtransferase MOCS3 [K11996; EC 2.7.7.80, 2.8.1.11]
- URM1 (117031734): ubiquitin related modifier 1 [K12161]
- CTU1 (117034371): cytoplasmic tRNA 2-thiolation protein 1 [K14168; EC 2.7.7.-]
- 117034451: cytoplasmic tRNA 2-thiolation protein 1 [K14168; EC 2.7.7.-]
- CTU2 (117035579): cytoplasmic tRNA 2-thiolation protein 2 [K14169]
- 117021148: molybdopterin synthase sulfur carrier subunit [K21232]
